AGORA2 Johnsonella ignava ATCC 51276, a genome-scale metabolic model of Johnsonella ignava ATCC 51276: subsystems with one or two reactions
Reactions are grouped by the subsystem they have in other AGORA2 strains.

Glutathione metabolism
1. Alanyl Aminopeptidase (Cys-Gly) (AMPTASECG), EC 3.4.11.1, 3.4.11.2, 3.4.11.23, 3.4.13.-, 3.4.13.18
   L-cysteinylglycine + Water => L-cysteine + Glycine  (cytoplasm)
   Genes: HMPREF9333_RS01365 or HMPREF9333_RS04395
2. Gamma-glutamyltransferase (GGTA), EC 2.3.2.2
   L-cysteinylglycine + L-glutamate => Reduced glutathione + Water  (cytoplasm)

Respiration
1. ATP synthase (four protons for one ATP) (ATPS4), EC 3.6.3.14
   ADP [cytoplasm] + 4 proton [extracellular] + hydrogenphosphate [cytoplasm] => ATP [cytoplasm] + Water [cytoplasm] + 3 proton [cytoplasm]
   Genes: HMPREF9333_RS06770 and HMPREF9333_RS06760 and HMPREF9333_RS06765 and unknown genes and HMPREF9333_RS06750 and unknown gene and HMPREF9333_RS06755 and unknown gene
2. cytochrome oxidase bd (ubiquinol-8: 2 protons) (CYTBD), EC 1.10.3.14
   2 proton [cytoplasm] + 0.5 O2 [cytoplasm] + Ubiquinol-8 [cytoplasm] => Water [cytoplasm] + 2 proton [extracellular] + Ubiquinone-8 [cytoplasm]
   Genes: unknown genes and (HMPREF9333_RS11440 or HMPREF9333_RS07145 or HMPREF9333_RS10940 or HMPREF9333_RS11270 or HMPREF9333_RS11335 or HMPREF9333_RS05815 or HMPREF9333_RS06420 or HMPREF9333_RS00755) and (HMPREF9333_RS10945 or HMPREF9333_RS01890 or HMPREF9333_RS06425 or HMPREF9333_RS11275 or HMPREF9333_RS11340 or HMPREF9333_RS08400 or HMPREF9333_RS00760) and unknown genes

Biotin metabolism
1. biotin-carboxyl-carrier-protein:carbon-dioxide ligase (ADP-forming) (BTNCLi)
   Holocarboxylase (biotin covalent bound to Lys residue of apoC) + ATP + Bicarbonate => ADP + Carboxybiotin-carboxyl-carrier protein + proton + hydrogenphosphate  (cytoplasm)
   Genes: HMPREF9333_RS11530 and HMPREF9333_RS09705 and unknown gene and HMPREF9333_RS11520

Nucleotide sugar metabolism
1. Glucose-1-Phosphate Thymidylyltransferase (G1PTT), EC 2.7.7.24
   dTTP + D-Glucose 1-phosphate + proton => dTDP-glucose(2-) + Diphosphate  (cytoplasm)
   Genes: HMPREF9333_RS06585
2. DTDPglucose 4, 6-Dehydratase (TDPGDH), EC 4.2.1.46
   dTDP-glucose(2-) => dTDP-4-dehydro-6-deoxy-alpha-D-glucose(2-) + Water  (cytoplasm)
   Genes: HMPREF9333_RS02335 or HMPREF9333_RS06580

tRNA Charging
1. Glutamyl-tRNA synthetase (GLUTRS), EC 6.1.1.17
   ATP + L-glutamate + tRNA (Glu) => AMP + L-Glutamyl-tRNA(Glu) + Diphosphate  (cytoplasm)
   Genes: HMPREF9333_RS04530

Lipopolysaccharide biosynthesis
1. D-glycero-D-manno-heptose 1,7-bisphosphate phosphatase (GMHEPPA), EC 3.1.3.82, 3.1.3.83
   D-Glycero-D-manno-heptose 1,7-bisphosphate + Water => D-Glycero-D-manno-heptose 1-phosphate + hydrogenphosphate  (cytoplasm)
   Genes: HMPREF9333_RS07795
2. dTDP-4-dehydrorhamnose reductase, reversible (TDPDRRr), EC 1.1.1.133
   dTDP-4-dehydro-6-deoxy-L-mannose(2-) + proton + Nicotinamide adenine dinucleotide phosphate - reduced <=> dTDP-L-rhamnose + Nicotinamide adenine dinucleotide phosphate  (cytoplasm)
   Genes: HMPREF9333_RS06160

Miscellaneous
1. Carboxylic Acid Dissociation (H2CO3D), EC 4.2.1.1
   Carbon dioxide + Water <=> proton + Bicarbonate  (cytoplasm)

Histidine metabolism
1. histidinol-phosphatase (HISTP), EC 3.1.3.15
   Water + L-Histidinol phosphate => L-Histidinol + hydrogenphosphate  (cytoplasm)
   Genes: HMPREF9333_RS01195
2. Histidinol-phosphate aminotransferase (EC 2.6.1.9) (HSTPTr)
   2-Oxoglutarate + L-Histidinol phosphate <=> L-glutamate + 3-(Imidazol-4-yl)-2-oxopropyl phosphate  (cytoplasm)
   Genes: HMPREF9333_RS05200 and unknown gene

Biosynthesis of siderophore group nonribosomal peptides
1. isochorismatase (ICHORT), EC 3.3.2.1
   Water + Isochorismate => 2,3-Dihydro-2,3-dihydroxybenzoate + Pyruvate  (cytoplasm)
   Genes: HMPREF9333_RS09780

Squalene and cholesterol synthesis
1. Isopentenyl-Diphosphate D-Isomerase (IPDDI), EC 5.3.3.2
   Isopentenyl diphosphate <=> Dimethylallyl diphosphate  (cytoplasm)
   Genes: HMPREF9333_RS01795

Lysine metabolism
1. L-2-Amino-6-oxopimelate conversion to 2,3,4,5-Tetrahydrodipicolinate (spontaneous) (L2A6ODs)
   L-2-Amino-6-oxopimelate => Water + proton + 2,3,4,5-Tetrahydrodipicolinate  (cytoplasm)
2. lysine decarboxylase (LYSDC), EC 4.1.1.18
   proton + L-lysine => 1,5-Diaminopentane + Carbon dioxide  (cytoplasm)
   Genes: HMPREF9333_RS11595

Glyoxylate and dicarboxylate metabolism
1. Phosphoglycolate Phosphatase (PGLYCP), EC 3.1.3.18
   2-phosphonatoglycolate(3-) + Water => glycolate + hydrogenphosphate  (cytoplasm)
   Genes: HMPREF9333_RS04410 or HMPREF9333_RS03110 or HMPREF9333_RS03125

Oxidative phosphorylation
1. Inorganic Diphosphatase (PPA), EC 3.6.1.1
   Water + Diphosphate => proton + 2 hydrogenphosphate  (cytoplasm)
   Genes: HMPREF9333_RS06715

Plant polysaccharide degradation
1. raffinose hydrolyzing enzyme (RAFH), EC 3.2.1.26
   Water + Raffinose => D-Fructose + Melibiose  (cytoplasm)
   Genes: HMPREF9333_RS02500

Lipoate metabolism
1. RE1944 (RE1944C), EC 2.3.1.65
   ATP + Lipoate <=> lipoyl-AMP(1-) + Diphosphate  (cytoplasm)
   Genes: HMPREF9333_RS00470 or HMPREF9333_RS12060 or HMPREF9333_RS05085

Selenoamino acid metabolism
1. Selenophosphate Synthase (SELNPS), EC 2.7.9.3
   ATP + Water + Selenide => AMP + hydrogenphosphate + Selenophosphate  (cytoplasm)
   Genes: HMPREF9333_RS00255

ROS detoxification
1. Superoxide Dismutase (SPODM), EC 1.15.1.1
   2 proton + 2 superoxide => Hydrogen peroxide + O2  (cytoplasm)
   Genes: HMPREF9333_RS04535
2. hydrogen peroxide reductase (thioredoxin) (THIORDXi), EC 1.11.1.7
   Hydrogen peroxide + Reduced thioredoxin => 2 Water + Oxidized thioredoxin  (cytoplasm)
   Genes: HMPREF9333_RS00900 or HMPREF9333_RS02925

Others
1. Peptide-methionine thioredoxin-disulfide S-oxidoreductase (TRDOXOX)
   Water + Peptide-L-methionine + Oxidized thioredoxin <=> Peptide-L-methionine (R)-S-oxide + Reduced thioredoxin  (cytoplasm)
   Genes: HMPREF9333_RS07780

Sulfur metabolism
1. Thioredoxin reductase (EC 1.8.1.9) (TRDRr)
   proton + Nicotinamide adenine dinucleotide phosphate - reduced + Oxidized thioredoxin <=> Nicotinamide adenine dinucleotide phosphate + Reduced thioredoxin  (cytoplasm)
   Genes: HMPREF9333_RS02920

Tyrosine metabolism
1. Tyrosine Transaminase (TYRTA), EC 2.6.1.1, 2.6.1.5, 2.6.1.57, 2.6.1.9
   2-Oxoglutarate + L-tyrosine <=> 3-(4-hydroxyphenyl)pyruvate + L-glutamate  (cytoplasm)
   Genes: HMPREF9333_RS09670 or HMPREF9333_RS01080 or HMPREF9333_RS01080 or (unknown gene and HMPREF9333_RS05200)

Unassigned
1. Isocitrate:NADP+ Oxidoreductase (Decarboxylating) Ec:1.1.1.42 (r0422)
   Isocitrate + Nicotinamide adenine dinucleotide phosphate <=> oxalatosuccinate(3-) + proton + Nicotinamide adenine dinucleotide phosphate - reduced  (cytoplasm)
   Genes: HMPREF9333_RS04550
2. Oxalosuccinate:NADP+ Oxidoreductase (Decarboxylating) Ec:1.1.1.42 (r0082)
   oxalatosuccinate(3-) + proton => 2-Oxoglutarate + Carbon dioxide  (cytoplasm)
   Genes: HMPREF9333_RS04550